Organism: Phenylobacterium deserti. Proteins placed by automatic annotation (unreviewed entries).

Sub-pathway: L-valine from pyruvate
Step 1 of 4: acetolactate synthase (EC 2.2.1.6). Genes: DJ018_01130 (A0A328ANM7), DJ018_01115 (A0A328ANT6)
  2 pyruvate + H(+) = (2S)-2-acetolactate + CO2 [RHEA:25249]
Step 2 of 4: ketol-acid reductoisomerase (NADP(+)) (EC 1.1.1.86); ketol-acid reductoisomerase [NAD(P)(+)] (EC 1.1.1.383). Genes: ilvC (DJ018_16315, A0A328AB99)
  (2R)-2,3-dihydroxy-3-methylbutanoate + NADP(+) = (2S)-2-acetolactate + NADPH + H(+) [RHEA:22068]
  (2R,3R)-2,3-dihydroxy-3-methylpentanoate + NADP(+) = (S)-2-ethyl-2-hydroxy-3-oxobutanoate + NADPH + H(+) [RHEA:13493]
Step 3 of 4: dihydroxy-acid dehydratase (EC 4.2.1.9). Genes: ilvD (DJ018_14690, A0A328ACQ0)
  (2R,3R)-2,3-dihydroxy-3-methylpentanoate = (S)-3-methyl-2-oxopentanoate + H2O [RHEA:27694]
  (2R)-2,3-dihydroxy-3-methylbutanoate = 3-methyl-2-oxobutanoate + H2O [RHEA:24809]
Step 4 of 4: branched-chain-amino-acid transaminase (EC 2.6.1.42). Genes: DJ018_14875 (A0A328AD25)
  L-leucine + 2-oxoglutarate = 4-methyl-2-oxopentanoate + L-glutamate [RHEA:18321]
  L-valine + 2-oxoglutarate = 3-methyl-2-oxobutanoate + L-glutamate [RHEA:24813]
  L-isoleucine + 2-oxoglutarate = (S)-3-methyl-2-oxopentanoate + L-glutamate [RHEA:24801]

Pathway: L-valine biosynthesis (amino-acid biosynthesis) in Phenylobacterium deserti.
